Organism: Picea abies

Inferred computationally, by protein orthology, from the curated rice pathway; names of forms and residue numbers follow that pathway's proteins.

Steps (the source gives no order):

Reaction 1: Vesicular trafficking of PT2
Inputs: Homologues of PT8 [endoplasmic reticulum lumen]
Outputs: Homologues of PT8 [plasma membrane]
Where:
  Homologues of PT8 = any of MA_228607g0010, MA_136929g0010, MA_366260g0010, MA_501667g0010, MA_774908g0010, MA_15374g0010, MA_604159g0010, MA_8087333g0010, MA_198752g0010, MA_171733g0020, MA_10434434g0010, MA_10434456g0010, MA_171849g0010, MA_217899g0010, MA_9139495g0010, MA_10434434g0020, MA_3730215g0010

Reaction 2: Vesicular trafficking of PT8
Inputs: Homologues of PT8 [endoplasmic reticulum lumen]
Outputs: Homologues of PT8 [plasma membrane]

Genes (17): MA_10434434g0010, MA_10434434g0020, MA_10434456g0010, MA_136929g0010, MA_15374g0010, MA_171733g0020, MA_171849g0010, MA_198752g0010, MA_217899g0010, MA_228607g0010, MA_366260g0010, MA_3730215g0010, MA_501667g0010, MA_604159g0010, MA_774908g0010, MA_8087333g0010, MA_9139495g0010

Pathway: Response to phosphate deficiency
Plant Reactome R-PAB-9031225; GO: phosphate ion homeostasis (GO:0055062)

Part of: Responses to stimuli: abiotic stimuli and stresses